Organism: Spizaetus tyrannus. Proteins placed by automatic annotation (unreviewed entries).

Other members. Genes: Pts (SPITYR_R13107, A0A7L0CMB6)

Pathway: tetrahydrobiopterin biosynthesis (cofactor biosynthesis) in Spizaetus tyrannus.
